A KEGG organism pathway
Organism: Antarcticibacterium arcticum (Prokaryotes > Bacteria > Bacteroidota > Antarcticibacterium)
Genes are placed on KEGG's reference pathway by orthology. The organism may not use every step.

[Reaction sequence 1]
Step 1: Acetyl-CoA <=> Acetyl phosphate. Acetyl-CoA + Orthophosphate <=> CoA + Acetyl phosphate (R00230, EC 2.3.1.8). Catalysed by phosphate acetyltransferase: FK178_04855.
Step 2: Acetyl phosphate <=> Acetate. ATP + Acetate <=> ADP + Acetyl phosphate (R00315, EC 2.7.2.1). Catalysed by acetate kinase: FK178_04860.

[Further reactions]
Taurine => 5-L-Glutamyl-taurine. (5-L-Glutamyl)-peptide + Taurine <=> Peptide + 5-L-Glutamyl-taurine (R01687, EC 2.3.2.2). Catalysed by gamma-glutamyltranspeptidase / glutathione hydrolase: ggt (FK178_02060).
L-Alanine <=> Pyruvate. L-Alanine + NAD+ + H2O <=> Pyruvate + Ammonia + NADH + H+ (R00396, EC 1.4.1.1). Catalysed by alanine dehydrogenase: FK178_03625.

Name of this pathway: Taurine and hypotaurine metabolism - Antarcticibacterium arcticum
KEGG pathway anp00430
Class: Metabolism > Metabolism of other amino acids

[Modules complete in this genome]
Phosphate acetyltransferase-acetate kinase pathway, acetyl-CoA => acetate (M00579)
